UDP-N-acetyl-D-galactosamine biosynthesis I

Organism: Escherichia coli Nissle 1917
Source: ECOL316435-WGSCyc 22.0 (computationally predicted pathway/genome database)

Reactions in order:
1. UDP-N-acetyl-α-D-glucosamine => UDP-N-acetyl-α-D-galactosamine (EC 5.1.3.7; UDP-N-ACETYLGLUCOSAMINE-4-EPIMERASE-RXN)
   enzyme: UDP-N-acetylglucosamine 4-epimerase) / UDP-glucose 4-epimerase, encoded by GNBM-1837

Genes (1): GNBM-1837

Identifier: PWY-5512
Pathway class: UDP-N-acetyl-D-galactosamine Biosynthesis
Evidence: computational
